ecModel (Yeast-Species-GEMs, ec_Eremothecium_sinecaudum_GEM): Valine, leucine and isoleucine degradation
Organism: Eremothecium sinecaudum
49 reactions and 15 genes.

1. 2-oxo-4-methyl-3-carboxypentanoate decarboxylation, EC 2.6.1.42
   (2S)-2-isopropyl-3-oxosuccinate + H+ -> 4-methyl-2-oxopentanoate + CO2  (cytoplasm)
   Genes: BAT2

2. leucine transaminase (reversible), EC 2.6.1.42
   4-methyl-2-oxopentanoate + L-glutamate -> 2-oxoglutarate + L-leucine  (cytoplasm)
   Genes: BAT2

3. isoleucine transaminase, EC 2.6.1.42
   2-oxoglutarate + L-isoleucine -> (S)-3-methyl-2-oxopentanoate + L-glutamate  (cytoplasm)
   Genes: BAT2

4. isoleucine transaminase (reversible), EC 2.6.1.42
   (S)-3-methyl-2-oxopentanoate + L-glutamate -> 2-oxoglutarate + L-isoleucine  (cytoplasm)
   Genes: BAT2

5. leucine transaminase, EC 2.6.1.42
   2-oxoglutarate + L-leucine -> 4-methyl-2-oxopentanoate + L-glutamate  (cytoplasm)
   Genes: BAT2

6. valine transaminase (reversible), EC 2.6.1.42
   3-methyl-2-oxobutanoate + L-glutamate -> 2-oxoglutarate + L-valine  (cytoplasm)
   Genes: BAT2

7. valine transaminase, EC 2.6.1.42
   2-oxoglutarate + L-valine -> 3-methyl-2-oxobutanoate + L-glutamate  (cytoplasm)
   Genes: BAT2

8. acetyl-CoA C-acyltransferase (palmitoyl-CoA), EC 2.3.1.16
   3-oxooctadecanoyl-CoA + CoA -> acetyl-CoA + palmitoyl-CoA  (peroxisome)
   Genes: POT1

9. acetyl-CoA C-acyltransferase (tetracosanoyl-CoA), EC 2.3.1.16
   3-oxohexacosanoyl-CoA + CoA -> acetyl-CoA + tetracosanoyl-CoA  (peroxisome)
   Genes: POT1

10. acetyl-CoA C-acyltransferase (myristoyl-CoA), EC 2.3.1.16
   3-oxopalmitoyl-CoA + CoA -> acetyl-CoA + myristoyl-CoA  (peroxisome)
   Genes: POT1

11. acetyl-CoA C-acyltransferase (lauroyl-CoA), EC 2.3.1.16
   3-oxotetradecanoyl-CoA + CoA -> acetyl-CoA + lauroyl-CoA  (peroxisome)
   Genes: POT1

12. acetyl-CoA C-acyltransferase (octanoyl-CoA), EC 2.3.1.16
   3-oxodecanoyl-CoA + CoA -> acetyl-CoA + octanoyl-CoA  (peroxisome)
   Genes: POT1

13. acetyl-CoA C-acyltransferase (decanoyl-CoA), EC 2.3.1.16
   3-oxolauroyl-CoA + CoA -> acetyl-CoA + decanoyl-CoA  (peroxisome)
   Genes: POT1

14. aldehyde dehydrogenase (acetaldehyde, NADP), EC 1.2.1.4
   acetaldehyde + H2O + NADP(+) -> acetate + 2 H+ + NADPH  (cytoplasm)
   Genes: ALD6

15. aldehyde dehydrogenase (acetylaldehyde, NAD), EC 1.2.1.5
   acetaldehyde + H2O + NAD -> acetate + 2 H+ + NADH  (mitochondrion)
   Genes: ALD4

16. aldehyde dehydrogenase (acetylaldehyde, NADP), EC 1.2.1.5
   acetaldehyde + H2O + NADP(+) -> acetate + 2 H+ + NADPH  (mitochondrion)
   Genes: ALD5 or ALD4

17. aldehyde dehydrogenase (indole-3-acetaldehyde, NAD), EC 1.2.1.5
   H2O + indol-3-ylacetaldehyde + NAD -> 2 H+ + indole-3-acetate + NADH  (mitochondrion)
   Genes: ALD4

18. aldehyde dehydrogenase (indole-3-acetaldehyde, NADP), EC 1.2.1.4
   H2O + indol-3-ylacetaldehyde + NADP(+) -> 2 H+ + indole-3-acetate + NADPH  (cytoplasm)
   Genes: ALD6

19. aldehyde dehydrogenase (indole-3-acetaldehyde, NADP), EC 1.2.1.5
   H2O + indol-3-ylacetaldehyde + NADP(+) -> 2 H+ + indole-3-acetate + NADPH  (mitochondrion)
   Genes: ALD5 or ALD4

20. Aminobutyraldehyde dehydrogenase, EC 1.2.1.5
   4-aminobutanal + H2O + NAD -> gamma-aminobutyrate + 2 H+ + NADH  (mitochondrion)
   Genes: ALD4

21. acetyl-CoA C-acyltransferase (acetyl-CoA), EC 2.3.1.16
   CoA + acetoacetyl-CoA -> 2 acetyl-CoA  (peroxisome)
   Genes: POT1

22. acetyl-CoA C-acyltransferase (butanoyl-CoA), EC 2.3.1.16
   CoA + 3-oxohexanoyl-CoA -> acetyl-CoA + butanoyl-CoA  (peroxisome)
   Genes: POT1

23. acetyl-CoA C-acyltransferase (hexanoyl-CoA), EC 2.3.1.16
   CoA + 3-oxooctanoyl-CoA -> acetyl-CoA + hexanoyl-CoA  (peroxisome)
   Genes: POT1

24. acetyl-CoA C-acyltransferase (stearoyl-CoA), EC 2.3.1.16
   CoA + 3-oxoicosanoyl-CoA -> acetyl-CoA + stearoyl-CoA  (peroxisome)
   Genes: POT1

25. acetyl-CoA C-acyltransferase (icosanoyl-CoA), EC 2.3.1.16
   CoA + 3-oxodocosanoyl-CoA -> acetyl-CoA + icosanoyl-CoA  (peroxisome)
   Genes: POT1

26. acetyl-CoA C-acyltransferase (docosanoyl-CoA), EC 2.3.1.16
   CoA + 3-oxotetracosanoyl-CoA -> acetyl-CoA + docosanoyl-CoA  (peroxisome)
   Genes: POT1

27. acetyl-CoA C-acyltransferase (cis-tetradec-7-enoyl-CoA), EC 2.3.1.16
   CoA + 3-oxo-cis-hexadec-9-enoyl-CoA -> acetyl-CoA + cis-tetradec-7-enoyl-CoA  (peroxisome)
   Genes: POT1

28. acetyl-CoA C-acyltransferase (cis-dodec-5-enoyl-CoA), EC 2.3.1.16
   CoA + 3-oxo-cis-tetradec-7-enoyl-CoA -> acetyl-CoA + cis-dodec-5-enoyl-CoA  (peroxisome)
   Genes: POT1

29. acetyl-CoA C-acyltransferase (cis-dec-3-enoyl-CoA), EC 2.3.1.16
   CoA + 3-oxo-cis-dodec-5-enoyl-CoA -> acetyl-CoA + cis-dec-3-enoyl-CoA  (peroxisome)
   Genes: POT1

30. acetyl-CoA C-acyltransferase (cis-hexadec-7-enoyl-CoA), EC 2.3.1.16
   CoA + 3-oxo-cis-octadec-9-enoyl-CoA -> acetyl-CoA + cis-hexadec-7-enoyl-CoA  (peroxisome)
   Genes: POT1

31. acetyl-CoA C-acyltransferase (cis-tetradec-5-enoyl-CoA), EC 2.3.1.16
   CoA + 3-oxo-cis-hexadec-7-enoyl-CoA -> acetyl-CoA + cis-tetradec-5-enoyl-CoA  (peroxisome)
   Genes: POT1

32. acetyl-CoA C-acyltransferase (cis-dodec-3-enoyl-CoA), EC 2.3.1.16
   CoA + 3-oxo-cis-tetradec-5-enoyl-CoA -> acetyl-CoA + cis-dodec-3-enoyl-CoA  (peroxisome)
   Genes: POT1

33. 2-oxo-4-methyl-3-carboxypentanoate decarboxylation (No1)
   (2S)-2-isopropyl-3-oxosuccinate [mitochondrion] + H+ [mitochondrion] + 2.2474e-07 prot_A0A0X8HUY9 [cytoplasm] -> 4-methyl-2-oxopentanoate [mitochondrion] + CO2 [mitochondrion]
   Genes: BAT1

34. leucine transaminase (reversible) (No1)
   4-methyl-2-oxopentanoate [mitochondrion] + L-glutamate [mitochondrion] + 2.584e-07 prot_A0A0X8HUY9 [cytoplasm] -> 2-oxoglutarate [mitochondrion] + L-leucine [mitochondrion]
   Genes: BAT1

35. isoleucine transaminase (No1)
   2-oxoglutarate [mitochondrion] + L-isoleucine [mitochondrion] + 2.584e-07 prot_A0A0X8HUY9 [cytoplasm] -> (S)-3-methyl-2-oxopentanoate [mitochondrion] + L-glutamate [mitochondrion]
   Genes: BAT1

36. isoleucine transaminase (reversible) (No1)
   (S)-3-methyl-2-oxopentanoate [mitochondrion] + L-glutamate [mitochondrion] + 2.584e-07 prot_A0A0X8HUY9 [cytoplasm] -> 2-oxoglutarate [mitochondrion] + L-isoleucine [mitochondrion]
   Genes: BAT1

37. leucine transaminase (No1)
   2-oxoglutarate [mitochondrion] + L-leucine [mitochondrion] + 3.0933e-07 prot_A0A0X8HUY9 [cytoplasm] -> 4-methyl-2-oxopentanoate [mitochondrion] + L-glutamate [mitochondrion]
   Genes: BAT1

38. valine transaminase, mitochondiral (reversible) (No1)
   3-methyl-2-oxobutanoate [mitochondrion] + L-glutamate [mitochondrion] + 2.584e-07 prot_A0A0X8HUY9 [cytoplasm] -> 2-oxoglutarate [mitochondrion] + L-valine [mitochondrion]
   Genes: BAT1

39. oxoglutarate dehydrogenase (lipoamide) (No1)
   2-oxoglutarate [mitochondrion] + H+ [mitochondrion] + lipoamide [mitochondrion] + 4.2801e-07 prot_A0A0X8HRS7 [cytoplasm] + 4.2801e-07 prot_A0A109UWQ3 [cytoplasm] + 4.2801e-07 prot_A0A120K1S2 [cytoplasm] -> CO2 [mitochondrion] + S(8)-succinyldihydrolipoamide [mitochondrion]
   Genes: KGD2 and LPD1 and KGD1

40. oxoglutarate dehydrogenase (dihydrolipoamide S-succinyltransferase) (No1)
   CoA [mitochondrion] + S(8)-succinyldihydrolipoamide [mitochondrion] + 3.0899e-07 prot_A0A0X8HRS7 [cytoplasm] + 3.0899e-07 prot_A0A109UWQ3 [cytoplasm] + 3.0899e-07 prot_A0A120K1S2 [cytoplasm] -> dihydrolipoamide [mitochondrion] + succinyl-CoA [mitochondrion]
   Genes: KGD2 and LPD1 and KGD1

41. glycine-cleavage complex (lipoamide) (No1)
   dihydrolipoamide [mitochondrion] + NAD [mitochondrion] + 3.0899e-07 prot_A0A0X8HRS7 [cytoplasm] + 3.0899e-07 prot_A0A109UWQ3 [cytoplasm] + 3.0899e-07 prot_A0A120K1S2 [cytoplasm] -> H+ [mitochondrion] + lipoamide [mitochondrion] + NADH [mitochondrion]
   Genes: KGD2 and LPD1 and KGD1

42. valine transaminase, mitochondiral (No1)
   2-oxoglutarate [mitochondrion] + L-valine [mitochondrion] + 2.2474e-07 prot_A0A0X8HUY9 [cytoplasm] -> 3-methyl-2-oxobutanoate [mitochondrion] + L-glutamate [mitochondrion]
   Genes: BAT1

43. pyruvate dehydrogenase (No1)
   CoA [mitochondrion] + NAD [mitochondrion] + pyruvate [mitochondrion] + 3.9739e-06 prot_A0A0X8HRS7 [cytoplasm] + 3.9739e-06 prot_A0A0X8HVB7 [cytoplasm] + 3.9739e-06 prot_A0A109UY64 [cytoplasm] + 3.9739e-06 prot_A0A120K1D0 [cytoplasm] + 3.9739e-06 prot_A0A120K1W3 [cytoplasm] -> acetyl-CoA [mitochondrion] + CO2 [mitochondrion] + NADH [mitochondrion]
   Genes: PDB1 and PDA1 and LPD1 and PDX1 and LAT1

44. acetyl-CoA C-acetyltransferase, EC 2.3.1.9
   2 acetyl-CoA -> acetoacetyl-CoA + CoA  (mitochondrion)
   Genes: ERG10

45. acetyl-CoA C-acetyltransferase (reversible), EC 2.3.1.9
   acetoacetyl-CoA + CoA -> 2 acetyl-CoA  (mitochondrion)
   Genes: ERG10

46. hydroxymethylglutaryl CoA synthase (No1)
   acetoacetyl-CoA [mitochondrion] + acetyl-CoA [mitochondrion] + H2O [mitochondrion] + 0.00066934 prot_A0A0X8HU50 [cytoplasm] -> 3-hydroxy-3-methylglutaryl-CoA [mitochondrion] + CoA [mitochondrion] + H+ [mitochondrion]
   Genes: ERG13

47. acetyl-CoA C-acetyltransferase, EC 2.3.1.9
   2 acetyl-CoA -> acetoacetyl-CoA + CoA  (cytoplasm)
   Genes: ERG10

48. acetyl-CoA C-acetyltransferase (reversible), EC 2.3.1.9
   acetoacetyl-CoA + CoA -> 2 acetyl-CoA  (cytoplasm)
   Genes: ERG10

49. hydroxymethylglutaryl CoA synthase (No1)
   acetoacetyl-CoA + acetyl-CoA + H2O + 0.00066934 prot_A0A0X8HU50 -> 3-hydroxy-3-methylglutaryl-CoA + CoA + H+  (cytoplasm)
   Genes: ERG13